Glycolysis in Bartonella tamiae Th239

Class: Carbohydrate degradation. Proteins placed by automatic annotation (unreviewed entries).

Sub-pathway: D-glyceraldehyde 3-phosphate and glycerone phosphate from D-glucose
Step 2 of 4: glucose-6-phosphate isomerase (EC 5.3.1.9). Genes: pgi (ME5_01793, J1JW68)
  alpha-D-glucose 6-phosphate = beta-D-fructose 6-phosphate [RHEA:11816]
Step 4 of 4: fructose-bisphosphate aldolase (EC 4.1.2.13). Genes: ME5_00143 (J0R7Q5)
  beta-D-fructose 1,6-bisphosphate = D-glyceraldehyde 3-phosphate + dihydroxyacetone phosphate [RHEA:14729]

Sub-pathway: D-glyceraldehyde 3-phosphate from glycerone phosphate
Step 1 of 1: triose-phosphate isomerase (EC 5.3.1.1). Genes: tpiA (ME5_01114, J0ZQ22)
  D-glyceraldehyde 3-phosphate = dihydroxyacetone phosphate [RHEA:18585]

Sub-pathway: pyruvate from D-glyceraldehyde 3-phosphate
Step 2 of 5: phosphoglycerate kinase (EC 2.7.2.3). Genes: pgk (ME5_00144, J1K3P1)
  (2R)-3-phosphoglycerate + ATP = (2R)-3-phospho-glyceroyl phosphate + ADP [RHEA:14801]
Step 3 of 5: phosphoglycerate mutase (2,3-diphosphoglycerate-dependent) (EC 5.4.2.11); phosphoglycerate mutase (2,3-diphosphoglycerate-independent) (EC 5.4.2.12). Genes: gpmA (ME5_00770, J0R400)
  (2R)-2-phosphoglycerate = (2R)-3-phosphoglycerate [RHEA:15901]
Step 4 of 5: phosphopyruvate hydratase (EC 4.2.1.11). Genes: eno (ME5_01118, J1JZZ9)
  (2R)-2-phosphoglycerate = phosphoenolpyruvate + H2O [RHEA:10164]
Step 5 of 5: pyruvate kinase (EC 2.7.1.40). Genes: ME5_00149 (J1K3P7)
  pyruvate + ATP = phosphoenolpyruvate + ADP + H(+) [RHEA:18157]
